Pyrimidine metabolism - Acinetobacter wanghuae
KEGG pathway awg00240
Organism: Acinetobacter wanghuae (Prokaryotes > Bacteria > other Gammaproteobacteria > Acinetobacter)
Derived from the reference map by orthology, which does not show that the pathway is active here.
Class: Metabolism > Nucleotide metabolism

## Pyrimidine deoxyribonucleotide biosynthesis, UDP => dTTP (module M00938, complete in this genome)
1. UDP => dUDP. dUDP + Thioredoxin disulfide + H2O <=> Thioredoxin + UDP (R02018, EC 1.17.4.1). Catalysed by ribonucleoside-diphosphate reductase alpha chain: GFH30_10150; ribonucleoside-diphosphate reductase beta chain: GFH30_10155.
2. dUDP <=> dUTP. ATP + dUDP <=> ADP + dUTP (R02331, EC 2.7.4.6). Catalysed by nucleoside-diphosphate kinase: GFH30_02300.
3. dUTP => dUMP. dUTP + H2O <=> dUMP + Diphosphate (R02100, EC 3.6.1.23). Catalysed by dUTP diphosphatase: GFH30_03125.
4. dUMP => dTMP. dUMP + 5,10-Methylenetetrahydrofolate <=> Dihydrofolate + dTMP (R02101, EC 2.1.1.45). Catalysed by thymidylate synthase: thyA (GFH30_02010).
5. dTMP => dTDP. ATP + dTMP <=> ADP + dTDP (R02094, EC 2.7.4.9). Catalysed by dTMP kinase: GFH30_08760.
6. dTDP <=> dTTP. ATP + dTDP <=> ADP + dTTP (R02093, EC 2.7.4.6). Catalysed by nucleoside-diphosphate kinase: GFH30_02300.

## Pyrimidine ribonucleotide biosynthesis, UMP => UDP/UTP,CDP/CTP (module M00052, complete in this genome)
1. UMP <=> UDP. ATP + UMP <=> ADP + UDP (R00158, EC 2.7.4.22). Catalysed by uridylate kinase: pyrH (GFH30_05735).
2. UDP <=> UTP. ATP + UDP <=> ADP + UTP (R00156, EC 2.7.4.6). Catalysed by nucleoside-diphosphate kinase: GFH30_02300.
3. UTP => CTP. ATP + UTP + Ammonia <=> ADP + Orthophosphate + CTP (R00571, EC 6.3.4.2). Catalysed by CTP synthase: GFH30_07175. Alternatively: ATP + UTP + L-Glutamine + H2O <=> ADP + Orthophosphate + CTP + L-Glutamate (R00573, EC 6.3.4.2). Catalysed by CTP synthase: GFH30_07175.
4. CTP <=> CDP. ATP + CDP <=> ADP + CTP (R00570, EC 2.7.4.6). Catalysed by nucleoside-diphosphate kinase: GFH30_02300.

## Deoxyribonucleotide biosynthesis, ADP/GDP/CDP/UDP => dATP/dGTP/dCTP/dUTP (module M00053, complete in this genome)
1. ADP => dADP. dADP + Thioredoxin disulfide + H2O <=> Thioredoxin + ADP (R02017, EC 1.17.4.1). Catalysed by ribonucleoside-diphosphate reductase alpha chain: GFH30_10150; ribonucleoside-diphosphate reductase beta chain: GFH30_10155.
2. dADP => dATP. ATP + dADP <=> ADP + dATP (R01137, EC 2.7.4.6). Catalysed by nucleoside-diphosphate kinase: GFH30_02300.
3. New starting compound: GDP => dGDP. dGDP + Thioredoxin disulfide + H2O <=> GDP + Thioredoxin (R02019, EC 1.17.4.1). Catalysed by ribonucleoside-diphosphate reductase alpha chain: GFH30_10150; ribonucleoside-diphosphate reductase beta chain: GFH30_10155.
4. dGDP => dGTP. ATP + dGDP <=> ADP + dGTP (R01857, EC 2.7.4.6). Catalysed by nucleoside-diphosphate kinase: GFH30_02300.
5. New starting compound: CDP => dCDP. dCDP + Thioredoxin disulfide + H2O <=> Thioredoxin + CDP (R02024, EC 1.17.4.1). Catalysed by ribonucleoside-diphosphate reductase alpha chain: GFH30_10150; ribonucleoside-diphosphate reductase beta chain: GFH30_10155.
6. dCDP <=> dCTP. ATP + dCDP <=> ADP + dCTP (R02326, EC 2.7.4.6). Catalysed by nucleoside-diphosphate kinase: GFH30_02300.
7. New starting compound: UDP => dUDP. Reaction R02018 (GFH30_10150, GFH30_10155), as in step 1 of module M00938.
8. dUDP <=> dUTP. Reaction R02331 (GFH30_02300), as in step 2 of module M00938.

## De novo pyrimidine biosynthesis, glutamine (+ PRPP) => UMP (module M00051, partly present)
1. L-Glutamine => Carbamoyl phosphate. 2 ATP + L-Glutamine + HCO3- + H2O <=> 2 ADP + Orthophosphate + L-Glutamate + Carbamoyl phosphate (R00575, EC 6.3.5.5). Catalysed by carbamoyl-phosphate synthase large subunit: carB (GFH30_09390); carbamoyl-phosphate synthase small subunit: carA (GFH30_09385).
2. Carbamoyl phosphate => N-Carbamoyl-L-aspartate. Carbamoyl phosphate + L-Aspartate <=> Orthophosphate + N-Carbamoyl-L-aspartate (R01397, EC 2.1.3.2). Catalysed by aspartate carbamoyltransferase catalytic subunit: GFH30_05085.
3. N-Carbamoyl-L-aspartate <=> (S)-Dihydroorotate. (S)-Dihydroorotate + H2O <=> N-Carbamoyl-L-aspartate (R01993, EC 3.5.2.3). Catalysed by dihydroorotase: pyrC (GFH30_04395), GFH30_05090.
4. (S)-Dihydroorotate <=> Orotate. (S)-Dihydroorotate + Quinone <=> Orotate + Hydroquinone (R01868, EC 1.3.5.2). Catalysed by dihydroorotate dehydrogenase: GFH30_05185.
5. Orotate + 5-Phospho-alpha-D-ribose 1-diphosphate <=> Orotidine 5'-phosphate. Orotidine 5'-phosphate + Diphosphate <=> Orotate + 5-Phospho-alpha-D-ribose 1-diphosphate (R01870, EC 2.4.2.10). Catalysed by orotate phosphoribosyltransferase: pyrE (GFH30_00545).
6. Orotidine 5'-phosphate => UMP. Orotidine 5'-phosphate <=> UMP + CO2 (R00965, EC 4.1.1.23). Catalysed by orotidine-5'-phosphate decarboxylase: pyrF (GFH30_07635).

## Pyrimidine degradation, uracil => 3-hydroxypropanoate (module M00939, partly present)
1. Uracil => (Z)-3-Ureidoacrylate peracid. Uracil + Reduced FMN + Oxygen <=> (Z)-3-Ureidoacrylate peracid + FMN (R09936, EC 1.14.99.46). Catalysed by pyrimidine oxygenase: rutA (GFH30_04570); flavin reductase: rutF (GFH30_04585), GFH30_08515.
2. (Z)-3-Ureidoacrylate peracid => (Z)-3-Peroxyaminoacrylate. (Z)-3-Ureidoacrylate peracid + H2O <=> (Z)-3-Peroxyaminoacrylate + Carbamate (R09947, EC 3.5.1.110). Catalysed by ureidoacrylate peracid hydrolase: rutB (GFH30_04575).
3. (Z)-3-Peroxyaminoacrylate <=> Aminoacrylate (R09982). Catalysed by aminoacrylate peracid reductase: rutC (GFH30_04580).
4. Aminoacrylate => 3-Oxopropanoate. Aminoacrylate + H2O <=> 3-Oxopropanoate + Ammonia (R09983, EC 3.5.1.-). Catalysed by aminoacrylate hydrolase: rutD (GFH30_04565).
5. 3-Oxopropanoate => 3-Hydroxypropanoate. Reaction R09289. No gene is listed for this step.

## Further reactions
Uracil => UMP. UMP + Diphosphate <=> Uracil + 5-Phospho-alpha-D-ribose 1-diphosphate (R00966, EC 2.4.2.9). Catalysed by uracil phosphoribosyltransferase: upp (GFH30_10065).
UMP => Uridine. UMP + H2O <=> Uridine + Orthophosphate (R00963, EC 3.1.3.5). Catalysed by 5'/3'-nucleotidase: surE (GFH30_04825).
Uridine <=> Uracil. Uridine + Orthophosphate <=> Uracil + alpha-D-Ribose 1-phosphate (R01876, EC 2.4.2.2). Catalysed by purine/pyrimidine-nucleoside phosphorylase: GFH30_12045.
dUMP => dUDP. ATP + dUMP <=> ADP + dUDP (R02098, EC 2.7.4.9). Catalysed by dTMP kinase: GFH30_08760.
dUMP => Deoxyuridine. dUMP + H2O <=> Deoxyuridine + Orthophosphate (R02102, EC 3.1.3.5). Catalysed by 5'/3'-nucleotidase: surE.
dTMP => Thymidine. dTMP + H2O <=> Thymidine + Orthophosphate (R01569, EC 3.1.3.5). Catalysed by 5'/3'-nucleotidase: surE.
Thymidine <=> Thymine + 2-Deoxy-D-ribose 1-phosphate. Thymidine + Orthophosphate <=> Thymine + 2-Deoxy-D-ribose 1-phosphate (R01570, EC 2.4.2.2). Catalysed by purine/pyrimidine-nucleoside phosphorylase: GFH30_12045.
dTTP => dTMP. dTTP + H2O <=> dTMP + Diphosphate (R11323, EC 3.6.1.9, 3.6.1.-). Catalysed by nucleoside triphosphate diphosphatase: mazG (GFH30_02360); nucleoside triphosphate pyrophosphatase: GFH30_03500.
Ureidoacrylate => Aminoacrylate + Carbamate. Ureidoacrylate + H2O <=> Aminoacrylate + Carbamate (R09980, EC 3.5.1.110). Catalysed by ureidoacrylate peracid hydrolase: rutB.
UTP => UMP. UTP + H2O <=> UMP + Diphosphate (R00662, EC 3.6.1.9, 3.6.1.-). Catalysed by nucleoside triphosphate diphosphatase: mazG; nucleoside triphosphate pyrophosphatase: GFH30_03500.
CTP => CMP. CTP + H2O <=> CMP + Diphosphate (R00515, EC 3.6.1.9, 3.6.1.-). Catalysed by nucleoside triphosphate diphosphatase: mazG; nucleoside triphosphate pyrophosphatase: GFH30_03500.
Cytosine <=> Cytidine. Cytidine + Orthophosphate <=> Cytosine + alpha-D-Ribose 1-phosphate (R02296, EC 2.4.2.2). Catalysed by purine/pyrimidine-nucleoside phosphorylase: GFH30_12045.
CMP => Cytidine. CMP + H2O <=> Cytidine + Orthophosphate (R00511, EC 3.1.3.5). Catalysed by 5'/3'-nucleotidase: surE.
CMP <=> CDP. ATP + CMP <=> ADP + CDP (R00512, EC 2.7.4.25). Catalysed by CMP/dCMP kinase: GFH30_07655.
dCMP => Deoxycytidine. dCMP + H2O <=> Deoxycytidine + Orthophosphate (R01664, EC 3.1.3.5). Catalysed by 5'/3'-nucleotidase: surE.
dCMP <=> dCDP. ATP + dCMP <=> ADP + dCDP (R01665, EC 2.7.4.25). Catalysed by CMP/dCMP kinase: GFH30_07655.
2'-Deoxy-5-hydroxymethylcytidine-5'-diphosphate => 2'-Deoxy-5-hydroxymethylcytidine-5'-triphosphate. 2'-Deoxy-5-hydroxymethylcytidine-5'-diphosphate + ATP <=> 2'-Deoxy-5-hydroxymethylcytidine-5'-triphosphate + ADP (R00139, EC 2.7.4.6). Catalysed by nucleoside-diphosphate kinase: GFH30_02300.
dCTP => dUTP. dCTP + H2O <=> dUTP + Ammonia (R02325, EC 3.5.4.13). Catalysed by dCTP deaminase: GFH30_09940.
3'-UMP => Uridine. 3'-UMP + H2O <=> Uridine + Orthophosphate (R01877, EC 3.1.3.6). Catalysed by 5'/3'-nucleotidase: surE.
3'-CMP => Cytidine. 3'-CMP + H2O <=> Cytidine + Orthophosphate (R02370, EC 3.1.3.6). Catalysed by 5'/3'-nucleotidase: surE.

## Modules complete in this genome
Pyrimidine ribonucleotide biosynthesis, UMP => UDP/UTP,CDP/CTP (M00052)
Deoxyribonucleotide biosynthesis, ADP/GDP/CDP/UDP => dATP/dGTP/dCTP/dUTP (M00053)
Pyrimidine deoxyribonucleotide biosynthesis, UDP => dTTP (M00938)
